Organism: Solanum tuberosum
Source: MapMan bin assignment (Mercator4 v7, UniTato)

Genes assigned to this bin (6):
Soltu.DM.01G032600, Soltu.DM.03G011940, Soltu.DM.03G011950, Soltu.DM.08G000100, Soltu.DM.08G026850, Soltu.DM.12G007780

MapMan bin: Solute transport > carrier-mediated transport > MFS-type transporter superfamily > phosphate transporter *(PHT5)
Identifier: 24.2.2.18
Parent bin: Solute transport > carrier-mediated transport > MFS-type transporter superfamily
